Purine metabolism in Aliivibrio sp.
Subsystem of Aliivibrio_sp__A16_bc60__testmultiplegenomes_RAST_fbamodel_SEED_model (TheMEMOLab/SalmonMicrobialGenomeAtlas_SMGA), a genome-scale metabolic model of Aliivibrio sp.. It holds 77 reactions and 69 genes.
The model file names no subsystems; reactions are grouped by the subsystem or pathway that their identifiers have in BiGG, VMH, KEGG or MetaCyc, so a group may be only a fragment of its pathway.

1. ATP:AMP phosphotransferase (rxn00097_c0), EC 2.7.4.3
   ATP + AMP + H+ ⇌ 2 ADP  (cytosol_0)
   Genes: Aliivibrio_sp._A16_bc60__testmultiplegenomes.RAST.CDS.1410

2. ATP:sulfate adenylyltransferase (rxn00379_c0), EC 2.7.7.4
   ATP + Sulfate ⇌ PPi + APS  (cytosol_0)
   Genes: Aliivibrio_sp._A16_bc60__testmultiplegenomes.RAST.CDS.947 or Aliivibrio_sp._A16_bc60__testmultiplegenomes.RAST.CDS.948

3. ATP:adenylylsulfate 3'-phosphotransferase (rxn00361_c0), EC 2.7.1.25
   ATP + APS → ADP + 3-phosphoadenylylsulfate + H+  (cytosol_0)
   Genes: Aliivibrio_sp._A16_bc60__testmultiplegenomes.RAST.CDS.950

4. XTP pyrophosphohydrolase (rxn01962_c0), EC 3.6.1.-, 3.6.1.19, 3.6.1.66
   H2O + XTP → PPi + 2 H+ + XMP  (cytosol_0)
   Genes: Aliivibrio_sp._A16_bc60__testmultiplegenomes.RAST.CDS.179

5. Xanthosine-5'-phosphate:L-glutamine amido-ligase (AMP-forming) (rxn00917_c0), EC 6.3.5.2
   H2O + ATP + L-Glutamine + XMP → PPi + AMP + L-Glutamate + 3 H+ + GMP  (cytosol_0)
   Genes: Aliivibrio_sp._A16_bc60__testmultiplegenomes.RAST.CDS.1240 or Aliivibrio_sp._A16_bc60__testmultiplegenomes.RAST.CDS.1240

6. inosine 5 phosphate NADP plus oxidoreductase aminating (rxn00837_c0), EC 1.6.6.8, 1.7.1.7
   NADPH + 2 H+ + GMP → NADP + NH3 + IMP  (cytosol_0)
   Genes: Aliivibrio_sp._A16_bc60__testmultiplegenomes.RAST.CDS.4055 or Aliivibrio_sp._A16_bc60__testmultiplegenomes.RAST.CDS.4013

7. IMP:L-aspartate ligase (GDP-forming) (rxn00838_c0), EC 6.3.4.4
   GTP + L-Aspartate + IMP → Phosphate + GDP + 2 H+ + Adenylosuccinate  (cytosol_0)
   Genes: Aliivibrio_sp._A16_bc60__testmultiplegenomes.RAST.CDS.359 or Aliivibrio_sp._A16_bc60__testmultiplegenomes.RAST.CDS.1694

8. N6 1 2 dicarboxyethylAMP AMP lyase fumarate forming (rxn00800_c0), EC 4.3.2.2
   Adenylosuccinate ⇌ AMP + Fumarate  (cytosol_0)
   Genes: Aliivibrio_sp._A16_bc60__testmultiplegenomes.RAST.CDS.2561 or Aliivibrio_sp._A16_bc60__testmultiplegenomes.RAST.CDS.2561

9. 1 5 Phosphoribosyl 5 amino 4 N succinocarboxamide imidazole AMP lyase (rxn03136_c0), EC 4.3.2.2
   SAICAR ⇌ H+ + Fumarate + AICAR  (cytosol_0)
   Genes: Aliivibrio_sp._A16_bc60__testmultiplegenomes.RAST.CDS.2561

10. 1 5 Phosphoribosyl 5 amino 4 imidazolecarboxamide pyrophosphate phosphoribosyltransferase (rxn03039_c0), EC 2.4.2.7
   PPi + H+ + AICAR ⇌ PRPP + 5-Amino-4-imidazolecarboxyamide  (cytosol_0)
   Genes: Aliivibrio_sp._A16_bc60__testmultiplegenomes.RAST.CDS.2464

11. IMP diphosphate phospho D ribosyltransferase (rxn00836_c0), EC 2.4.2.8
   PRPP + HYXN → PPi + H+ + IMP  (cytosol_0)
   Genes: Aliivibrio_sp._A16_bc60__testmultiplegenomes.RAST.CDS.1017 or Aliivibrio_sp._A16_bc60__testmultiplegenomes.RAST.CDS.3060

12. Inosine 5'-monophosphate phosphohydrolase (rxn00831_c0), EC 3.1.3.5, 3.1.3.99
   H2O + IMP → Phosphate + Inosine  (cytosol_0)
   Genes: Aliivibrio_sp._A16_bc60__testmultiplegenomes.RAST.CDS.90 or (Aliivibrio_sp._A16_bc60__testmultiplegenomes.RAST.CDS.2217 or Aliivibrio_sp._A16_bc60__testmultiplegenomes.RAST.CDS.1399 or Aliivibrio_sp._A16_bc60__testmultiplegenomes.RAST.CDS.3541 or Aliivibrio_sp._A16_bc60__testmultiplegenomes.RAST.CDS.2125) or (Aliivibrio_sp._A16_bc60__testmultiplegenomes.RAST.CDS.90 or Aliivibrio_sp._A16_bc60__testmultiplegenomes.RAST.CDS.666)

13. inosine phosphate alpha D ribosyltransferase (rxn01358_c0), EC 2.4.2.1, 2.4.2.15
   Phosphate + Inosine ⇌ HYXN + Ribose 1-phosphate  (cytosol_0)
   Genes: Aliivibrio_sp._A16_bc60__testmultiplegenomes.RAST.CDS.1113 or Aliivibrio_sp._A16_bc60__testmultiplegenomes.RAST.CDS.3548

14. Deoxyinosine:orthophosphate ribosyltransferase (rxn01985_c0), EC 2.4.2.1, 2.4.2.4
   Phosphate + Deoxyinosine ⇌ HYXN + deoxyribose-1-phosphate  (cytosol_0)
   Genes: Aliivibrio_sp._A16_bc60__testmultiplegenomes.RAST.CDS.3548 or Aliivibrio_sp._A16_bc60__testmultiplegenomes.RAST.CDS.1113

15. Deoxyadenosine:orthophosphate ribosyltransferase (rxn01859_c0), EC 2.4.2.1
   Phosphate + Deoxyadenosine ⇌ Adenine + deoxyribose-1-phosphate  (cytosol_0)
   Genes: Aliivibrio_sp._A16_bc60__testmultiplegenomes.RAST.CDS.1113 or Aliivibrio_sp._A16_bc60__testmultiplegenomes.RAST.CDS.3548

16. AMP diphosphate phospho D ribosyltransferase (rxn00139_c0), EC 2.4.2.7, 2.4.2.8
   PRPP + Adenine → PPi + AMP + H+  (cytosol_0)
   Genes: Aliivibrio_sp._A16_bc60__testmultiplegenomes.RAST.CDS.2464

17. Adenosine phosphate alpha D ribosyltransferase (rxn01138_c0), EC 2.4.2.1
   Phosphate + Adenosine ⇌ Adenine + Ribose 1-phosphate  (cytosol_0)
   Genes: Aliivibrio_sp._A16_bc60__testmultiplegenomes.RAST.CDS.1113 or Aliivibrio_sp._A16_bc60__testmultiplegenomes.RAST.CDS.3548

18. guanosine phosphate alpha D ribosyltransferase (rxn01548_c0), EC 2.4.2.1, 2.4.2.15
   Phosphate + Guanosine ⇌ Guanine + Ribose 1-phosphate  (cytosol_0)
   Genes: Aliivibrio_sp._A16_bc60__testmultiplegenomes.RAST.CDS.1113 or Aliivibrio_sp._A16_bc60__testmultiplegenomes.RAST.CDS.3548

19. GMP diphosphate 5 phospho alpha D ribosyltransferase (rxn00915_c0), EC 2.4.2.22, 2.4.2.7, 2.4.2.8
   PRPP + Guanine → PPi + H+ + GMP  (cytosol_0)
   Genes: (Aliivibrio_sp._A16_bc60__testmultiplegenomes.RAST.CDS.1017 or Aliivibrio_sp._A16_bc60__testmultiplegenomes.RAST.CDS.3060) or Aliivibrio_sp._A16_bc60__testmultiplegenomes.RAST.CDS.1360

20. Guanosine 5'-monophosphate phosphohydrolase (rxn00913_c0), EC 3.1.3.5
   H2O + GMP → Phosphate + Guanosine  (cytosol_0)
   Genes: Aliivibrio_sp._A16_bc60__testmultiplegenomes.RAST.CDS.90 or (Aliivibrio_sp._A16_bc60__testmultiplegenomes.RAST.CDS.2125 or Aliivibrio_sp._A16_bc60__testmultiplegenomes.RAST.CDS.2217 or Aliivibrio_sp._A16_bc60__testmultiplegenomes.RAST.CDS.1399 or Aliivibrio_sp._A16_bc60__testmultiplegenomes.RAST.CDS.3541) or (Aliivibrio_sp._A16_bc60__testmultiplegenomes.RAST.CDS.90 or Aliivibrio_sp._A16_bc60__testmultiplegenomes.RAST.CDS.666)

21. ATP guanosine 5 phosphotransferase (rxn00914_c0), EC 2.7.1.73
   ATP + Guanosine → ADP + H+ + GMP  (cytosol_0)
   Genes: Aliivibrio_sp._A16_bc60__testmultiplegenomes.RAST.CDS.4056 or Aliivibrio_sp._A16_bc60__testmultiplegenomes.RAST.CDS.1535

22. ATP GMP phosphotransferase (rxn00239_c0), EC 2.7.4.8
   ATP + H+ + GMP ⇌ ADP + GDP  (cytosol_0)
   Genes: Aliivibrio_sp._A16_bc60__testmultiplegenomes.RAST.CDS.713

23. Deoxyguanosine:orthophosphate ribosyltransferase (rxn01446_c0), EC 2.4.2.1, 2.4.2.4
   Phosphate + Deoxyguanosine ⇌ Guanine + deoxyribose-1-phosphate  (cytosol_0)
   Genes: Aliivibrio_sp._A16_bc60__testmultiplegenomes.RAST.CDS.1113 or Aliivibrio_sp._A16_bc60__testmultiplegenomes.RAST.CDS.3548

24. Xanthosine:orthophosphate ribosyltransferase (rxn01649_c0), EC 2.4.2.-, 2.4.2.1
   Phosphate + Xanthosine ⇌ XAN + Ribose 1-phosphate  (cytosol_0)
   Genes: Aliivibrio_sp._A16_bc60__testmultiplegenomes.RAST.CDS.3548 or Aliivibrio_sp._A16_bc60__testmultiplegenomes.RAST.CDS.1113

25. XMP:pyrophosphate phosphoribosyltransferase (rxn01544_c0), EC 2.4.2.22, 2.4.2.8
   PRPP + XAN → PPi + H+ + XMP  (cytosol_0)
   Genes: Aliivibrio_sp._A16_bc60__testmultiplegenomes.RAST.CDS.1360

26. Xanthosine 5'-phosphate phosphohydrolase (rxn01961_c0), EC 3.1.3.5
   H2O + XMP → Phosphate + Xanthosine  (cytosol_0)
   Genes: Aliivibrio_sp._A16_bc60__testmultiplegenomes.RAST.CDS.90 or (Aliivibrio_sp._A16_bc60__testmultiplegenomes.RAST.CDS.3541 or Aliivibrio_sp._A16_bc60__testmultiplegenomes.RAST.CDS.2217 or Aliivibrio_sp._A16_bc60__testmultiplegenomes.RAST.CDS.1399 or Aliivibrio_sp._A16_bc60__testmultiplegenomes.RAST.CDS.2125) or (Aliivibrio_sp._A16_bc60__testmultiplegenomes.RAST.CDS.90 or Aliivibrio_sp._A16_bc60__testmultiplegenomes.RAST.CDS.666)

27. IMP:NAD+ oxidoreductase (rxn00834_c0), EC 1.1.1.205
   H2O + NAD + IMP ⇌ NADH + H+ + XMP  (cytosol_0)
   Genes: Aliivibrio_sp._A16_bc60__testmultiplegenomes.RAST.CDS.1239

28. ATP:inosine 5'-phosphotransferase (rxn00835_c0), EC 2.7.1.73
   ATP + Inosine → ADP + H+ + IMP  (cytosol_0)
   Genes: Aliivibrio_sp._A16_bc60__testmultiplegenomes.RAST.CDS.1535 or Aliivibrio_sp._A16_bc60__testmultiplegenomes.RAST.CDS.4056

29. IMP 1,2-hydrolase (decyclizing) (rxn00832_c0), EC 2.1.2.3, 3.5.4.10
   H2O + IMP ⇌ FAICAR  (cytosol_0)
   Genes: Aliivibrio_sp._A16_bc60__testmultiplegenomes.RAST.CDS.442

30. 10 Formyltetrahydrofolate 5 phosphoribosyl 5 amino 4 imidazolecarboxamide formyltransferase (rxn03137_c0), EC 2.1.2.3
   10-Formyltetrahydrofolate + AICAR ⇌ Tetrahydrofolate + FAICAR  (cytosol_0)
   Genes: Aliivibrio_sp._A16_bc60__testmultiplegenomes.RAST.CDS.442

31. 10 Formyltetrahydrofolate 5 phosphoribosylglycinamide formyltransferase (rxn03004_c0), EC 2.1.2.2
   10-Formyltetrahydrofolate + GAR ⇌ H+ + Tetrahydrofolate + N-Formyl-GAR  (cytosol_0)
   Genes: Aliivibrio_sp._A16_bc60__testmultiplegenomes.RAST.CDS.2721

32. 5 Phosphoribosylformylglycinamide L glutamine amido ligase ADP forming (rxn03084_c0), EC 6.3.5.3
   H2O + ATP + L-Glutamine + N-Formyl-GAR → ADP + Phosphate + L-Glutamate + H+ + 5'-Phosphoribosylformylglycinamidine  (cytosol_0)
   Genes: Aliivibrio_sp._A16_bc60__testmultiplegenomes.RAST.CDS.1256 and Aliivibrio_sp._A16_bc60__testmultiplegenomes.RAST.CDS.1256

33. 2 Formamido N1 5 phosphoribosylacetamidine cyclo ligase ADP forming (rxn02937_c0), EC 6.3.3.1
   ATP + 5'-Phosphoribosylformylglycinamidine → ADP + Phosphate + H+ + AIR  (cytosol_0)
   Genes: Aliivibrio_sp._A16_bc60__testmultiplegenomes.RAST.CDS.2720

34. 5 amino 1 5 phospho D ribosylimidazole carbon dioxide ligase ADP forming (rxn05114_c0), EC 6.3.4.18
   ATP + H2CO3 + AIR → ADP + Phosphate + H+ + 5-phosphoribosyl-5-carboxyaminoimidazole  (cytosol_0)
   Genes: Aliivibrio_sp._A16_bc60__testmultiplegenomes.RAST.CDS.577

35. 5-carboxyamino-1-(5-phospho-D-ribosyl)imidazole carboxymutase (rxn05115_c0), EC 5.4.99.18
   5-phosphoribosyl-5-carboxyaminoimidazole ⇌ 5'-Phosphoribosyl-4-carboxy-5-aminoimidazole  (cytosol_0)
   Genes: Aliivibrio_sp._A16_bc60__testmultiplegenomes.RAST.CDS.576

36. 1 5 Phosphoribosyl 5 amino 4 carboxyimidazole L aspartate ligase ADP forming (rxn03147_c0), EC 6.3.2.6
   ATP + L-Aspartate + 5'-Phosphoribosyl-4-carboxy-5-aminoimidazole → ADP + Phosphate + H+ + SAICAR  (cytosol_0)
   Genes: Aliivibrio_sp._A16_bc60__testmultiplegenomes.RAST.CDS.2197

37. 5 phosphoribosylamine diphosphate phospho alpha D ribosyltransferase glutamate amidating (rxn00790_c0), EC 2.4.2.14
   H2O + L-Glutamine + PRPP → PPi + L-Glutamate + H+ + 5-Phosphoribosylamine  (cytosol_0)
   Genes: Aliivibrio_sp._A16_bc60__testmultiplegenomes.RAST.CDS.2468

38. 5-Phospho-D-ribosylamine:glycine ligase (ADP-forming) (rxn02895_c0), EC 6.3.4.13
   ATP + Glycine + 5-Phosphoribosylamine → ADP + Phosphate + H+ + GAR  (cytosol_0)
   Genes: Aliivibrio_sp._A16_bc60__testmultiplegenomes.RAST.CDS.443

39. 2 Deoxyguanosine 5 triphosphate oxydized thioredoxin 2 oxidoreductase (rxn05234_c0), EC 1.17.4.2
   GTP + trdrd → H2O + dGTP + trdox  (cytosol_0)
   Genes: Aliivibrio_sp._A16_bc60__testmultiplegenomes.RAST.CDS.2741

40. dGTP pyruvate 2 O phosphotransferase (rxn01354_c0), EC 2.7.1.40
   Pyruvate + dGTP ⇌ Phosphoenolpyruvate + H+ + dGDP  (cytosol_0)
   Genes: Aliivibrio_sp._A16_bc60__testmultiplegenomes.RAST.CDS.3726 or Aliivibrio_sp._A16_bc60__testmultiplegenomes.RAST.CDS.3725 or Aliivibrio_sp._A16_bc60__testmultiplegenomes.RAST.CDS.296

41. dATP pyruvate 2 O phosphotransferase (rxn00840_c0), EC 2.7.1.40
   Pyruvate + dATP ⇌ Phosphoenolpyruvate + H+ + dADP  (cytosol_0)
   Genes: Aliivibrio_sp._A16_bc60__testmultiplegenomes.RAST.CDS.3726 or Aliivibrio_sp._A16_bc60__testmultiplegenomes.RAST.CDS.296 or Aliivibrio_sp._A16_bc60__testmultiplegenomes.RAST.CDS.3725

42. ATP dAMP phosphotransferase (rxn01127_c0), EC 2.7.4.11, 2.7.4.3
   ATP + H+ + dAMP ⇌ ADP + dADP  (cytosol_0)
   Genes: Aliivibrio_sp._A16_bc60__testmultiplegenomes.RAST.CDS.1410

43. ATP dADP phosphotransferase (rxn00839_c0), EC 2.7.4.6
   ATP + dADP ⇌ ADP + dATP  (cytosol_0)
   Genes: Aliivibrio_sp._A16_bc60__testmultiplegenomes.RAST.CDS.1227

44. ATP:(d)GMP phosphotransferase (rxn01509_c0), EC 2.7.4.12, 2.7.4.8
   ATP + H+ + dGMP ⇌ ADP + dGDP  (cytosol_0)
   Genes: Aliivibrio_sp._A16_bc60__testmultiplegenomes.RAST.CDS.713

45. ATP dGDP phosphotransferase (rxn01353_c0), EC 2.7.4.6
   ATP + dGDP ⇌ ADP + dGTP  (cytosol_0)
   Genes: Aliivibrio_sp._A16_bc60__testmultiplegenomes.RAST.CDS.1227

46. 2 Deoxyguanosine 5 triphosphate diphosphohydrolase (rxn01351_c0), EC 3.6.1.-, 3.6.1.19
   H2O + dGTP → PPi + 2 H+ + dGMP  (cytosol_0)
   Genes: Aliivibrio_sp._A16_bc60__testmultiplegenomes.RAST.CDS.97

47. 2'-Deoxyguanosine 5'-monophosphate phosphohydrolase (rxn01445_c0), EC 3.1.3.5
   H2O + dGMP → Phosphate + Deoxyguanosine  (cytosol_0)
   Genes: (Aliivibrio_sp._A16_bc60__testmultiplegenomes.RAST.CDS.666 or Aliivibrio_sp._A16_bc60__testmultiplegenomes.RAST.CDS.90) or Aliivibrio_sp._A16_bc60__testmultiplegenomes.RAST.CDS.90 or (Aliivibrio_sp._A16_bc60__testmultiplegenomes.RAST.CDS.2125 or Aliivibrio_sp._A16_bc60__testmultiplegenomes.RAST.CDS.2217 or Aliivibrio_sp._A16_bc60__testmultiplegenomes.RAST.CDS.1399 or Aliivibrio_sp._A16_bc60__testmultiplegenomes.RAST.CDS.3541)

48. dGTP triphosphohydrolase (rxn01352_c0), EC 3.1.5.1
   Triphosphate + Deoxyguanosine → H2O + dGTP  (cytosol_0)
   Genes: unknown gene

49. rxn04457 (rxn04457_c0)
   5-Hydroxy-2-oxo-4-ureido-2,5-dihydro-1H-imidazole-5-carboxylate → CO2 + (R)-Allantoin  (cytosol_0)
   Genes: unknown gene

50. ATP GDP phosphotransferase (rxn00237_c0), EC 2.7.4.6
   ATP + GDP ⇌ ADP + GTP  (cytosol_0)
   Genes: Aliivibrio_sp._A16_bc60__testmultiplegenomes.RAST.CDS.1227

51. Adenosine 5'-monophosphate phosphohydrolase (rxn00132_c0), EC 3.1.3.5
   H2O + AMP → Phosphate + Adenosine  (cytosol_0)
   Genes: Aliivibrio_sp._A16_bc60__testmultiplegenomes.RAST.CDS.90 or (Aliivibrio_sp._A16_bc60__testmultiplegenomes.RAST.CDS.2125 or Aliivibrio_sp._A16_bc60__testmultiplegenomes.RAST.CDS.3541 or Aliivibrio_sp._A16_bc60__testmultiplegenomes.RAST.CDS.2217 or Aliivibrio_sp._A16_bc60__testmultiplegenomes.RAST.CDS.1399)

52. Adenosine aminohydrolase (rxn01137_c0), EC 3.5.4.4
   H2O + H+ + Adenosine → NH3 + Inosine  (cytosol_0)
   Genes: Aliivibrio_sp._A16_bc60__testmultiplegenomes.RAST.CDS.701

53. P1 P4 bis5 adenosyl tetraphosphate nucleotidebisphosphohydrolase (rxn00095_c0), EC 3.6.1.41
   H2O + AppppA → 2 ADP  (cytosol_0)
   Genes: Aliivibrio_sp._A16_bc60__testmultiplegenomes.RAST.CDS.885

54. ADPribose ribophosphohydrolase (rxn00775_c0), EC 3.6.1.-, 3.6.1.13, 3.6.1.21
   H2O + ADPribose → AMP + 2 H+ + ribose-5-phosphate  (cytosol_0)
   Genes: Aliivibrio_sp._A16_bc60__testmultiplegenomes.RAST.CDS.963

55. 2 Deoxyadenosine 5 diphosphate oxidized thioredoxin 2 oxidoreductase (rxn05231_c0), EC 1.17.4.1
   ADP + trdrd → H2O + dADP + trdox  (cytosol_0)
   Genes: Aliivibrio_sp._A16_bc60__testmultiplegenomes.RAST.CDS.1830 or Aliivibrio_sp._A16_bc60__testmultiplegenomes.RAST.CDS.1831

56. GTP pyruvate 2 O phosphotransferase (rxn00304_c0), EC 2.7.1.40
   Pyruvate + GTP → GDP + Phosphoenolpyruvate + H+  (cytosol_0)
   Genes: Aliivibrio_sp._A16_bc60__testmultiplegenomes.RAST.CDS.3726 or Aliivibrio_sp._A16_bc60__testmultiplegenomes.RAST.CDS.296 or Aliivibrio_sp._A16_bc60__testmultiplegenomes.RAST.CDS.3725

57. ATP GTP 3 diphosphotransferase (rxn00303_c0), EC 2.7.6.5
   ATP + GTP → AMP + 2 H+ + Guanosine 5'-triphosphate,3'-diphosphate  (cytosol_0)
   Genes: Aliivibrio_sp._A16_bc60__testmultiplegenomes.RAST.CDS.99 or Aliivibrio_sp._A16_bc60__testmultiplegenomes.RAST.CDS.711

58. Guanosine 3'-diphosphate 5'-triphosphate 5'-phosphohydrolase (rxn02449_c0), EC 3.6.1.11, 3.6.1.40
   H2O + Guanosine 5'-triphosphate,3'-diphosphate → Phosphate + H+ + Guanosine 3',5'-bis(diphosphate)  (cytosol_0)
   Genes: Aliivibrio_sp._A16_bc60__testmultiplegenomes.RAST.CDS.666

59. guanosine 3 5 bisdiphosphate 3 diphosphohydrolase (rxn00242_c0), EC 3.1.7.2
   H2O + Guanosine 3',5'-bis(diphosphate) → PPi + GDP  (cytosol_0)
   Genes: Aliivibrio_sp._A16_bc60__testmultiplegenomes.RAST.CDS.711

60. ATP diphosphate lyase cyclizing 3 5 cyclic AMP forming (rxn00065_c0), EC 4.6.1.1
   ATP → PPi + H+ + cAMP  (cytosol_0)
   Genes: Aliivibrio_sp._A16_bc60__testmultiplegenomes.RAST.CDS.3765 or Aliivibrio_sp._A16_bc60__testmultiplegenomes.RAST.CDS.3809 or Aliivibrio_sp._A16_bc60__testmultiplegenomes.RAST.CDS.3930 or Aliivibrio_sp._A16_bc60__testmultiplegenomes.RAST.CDS.678

61. Adenosine 3',5'-phosphate 5'-nucleotidohydrolase (rxn00140_c0), EC 3.1.4.17, 3.1.4.53
   H2O + cAMP ⇌ AMP + H+  (cytosol_0)
   Genes: Aliivibrio_sp._A16_bc60__testmultiplegenomes.RAST.CDS.965 or Aliivibrio_sp._A16_bc60__testmultiplegenomes.RAST.CDS.1933

62. Urea amidohydrolase (rxn00101_c0), EC 3.5.1.5
   H2O + 2 H+ + Urea → CO2 + 2 NH3  (cytosol_0)
   Genes: (Aliivibrio_sp._A16_bc60__testmultiplegenomes.RAST.CDS.1277 and Aliivibrio_sp._A16_bc60__testmultiplegenomes.RAST.CDS.1276 and Aliivibrio_sp._A16_bc60__testmultiplegenomes.RAST.CDS.1281 and Aliivibrio_sp._A16_bc60__testmultiplegenomes.RAST.CDS.1275) or (Aliivibrio_sp._A16_bc60__testmultiplegenomes.RAST.CDS.1278 and Aliivibrio_sp._A16_bc60__testmultiplegenomes.RAST.CDS.1280 and Aliivibrio_sp._A16_bc60__testmultiplegenomes.RAST.CDS.1279)

63. 2',3'-Cyclic AMP 3'-nucleotidohydrolase (rxn02521_c0), EC 3.1.4.16
   H2O + 2',3'-Cyclic AMP → H+ + 3'-AMP  (cytosol_0)
   Genes: Aliivibrio_sp._A16_bc60__testmultiplegenomes.RAST.CDS.2217 or Aliivibrio_sp._A16_bc60__testmultiplegenomes.RAST.CDS.946

64. 2',3'-Cyclic GMP 3'-nucleotidohydrolase (rxn03483_c0), EC 3.1.4.16
   H2O + 2',3'-Cyclic GMP → H+ + Gp  (cytosol_0)
   Genes: Aliivibrio_sp._A16_bc60__testmultiplegenomes.RAST.CDS.2217 or Aliivibrio_sp._A16_bc60__testmultiplegenomes.RAST.CDS.946

65. GTP phosphohydrolase (vesicle-releasing) (rxn00241_c0), EC 3.6.1.15, 3.6.1.5, 3.6.5.1
   H2O + GTP → Phosphate + GDP + H+  (cytosol_0)
   Genes: Aliivibrio_sp._A16_bc60__testmultiplegenomes.RAST.CDS.3058 or Aliivibrio_sp._A16_bc60__testmultiplegenomes.RAST.CDS.371

66. 2'-Deoxyadenosine 5'-monophosphate phosphohydrolase (rxn01507_c0), EC 3.1.3.5
   H2O + dAMP → Phosphate + Deoxyadenosine  (cytosol_0)
   Genes: (Aliivibrio_sp._A16_bc60__testmultiplegenomes.RAST.CDS.2125 or Aliivibrio_sp._A16_bc60__testmultiplegenomes.RAST.CDS.3541 or Aliivibrio_sp._A16_bc60__testmultiplegenomes.RAST.CDS.2217 or Aliivibrio_sp._A16_bc60__testmultiplegenomes.RAST.CDS.1399) or Aliivibrio_sp._A16_bc60__testmultiplegenomes.RAST.CDS.90 or (Aliivibrio_sp._A16_bc60__testmultiplegenomes.RAST.CDS.666 or Aliivibrio_sp._A16_bc60__testmultiplegenomes.RAST.CDS.90)

67. Deoxyadenosine aminohydrolase (rxn01858_c0), EC 3.5.4.4
   H2O + H+ + Deoxyadenosine → NH3 + Deoxyinosine  (cytosol_0)
   Genes: Aliivibrio_sp._A16_bc60__testmultiplegenomes.RAST.CDS.701

68. GTP diphosphohydrolase diphosphate forming (rxn00301_c0), EC 3.6.1.19, 3.6.1.8
   H2O + GTP → PPi + 2 H+ + GMP  (cytosol_0)
   Genes: Aliivibrio_sp._A16_bc60__testmultiplegenomes.RAST.CDS.97

69. 2 Deoxyguanosine 5 diphosphate oxidized thioredoxin 2 oxidoreductase (rxn05233_c0), EC 1.17.4.1
   GDP + trdrd → H2O + dGDP + trdox  (cytosol_0)
   Genes: (Aliivibrio_sp._A16_bc60__testmultiplegenomes.RAST.CDS.3386 or Aliivibrio_sp._A16_bc60__testmultiplegenomes.RAST.CDS.668) or Aliivibrio_sp._A16_bc60__testmultiplegenomes.RAST.CDS.1830 or Aliivibrio_sp._A16_bc60__testmultiplegenomes.RAST.CDS.1831

70. ATP:carbamate phosphotransferase (rxn00114_c0), EC 2.7.2.2
   ATP + CO2 + NH3 ⇌ ADP + 2 H+ + Carbamoylphosphate  (cytosol_0)
   Genes: Aliivibrio_sp._A16_bc60__testmultiplegenomes.RAST.CDS.3008

71. ATP diphosphohydrolase diphosphate forming (rxn00063_c0), EC 3.6.1.8
   H2O + ATP → PPi + AMP + 2 H+  (cytosol_0)
   Genes: Aliivibrio_sp._A16_bc60__testmultiplegenomes.RAST.CDS.97

72. ATP dIDP phosphotransferase (rxn02517_c0), EC 2.7.4.6
   ATP + dIDP ⇌ ADP + dITP  (cytosol_0)
   Genes: Aliivibrio_sp._A16_bc60__testmultiplegenomes.RAST.CDS.1227

73. 2'-Deoxyinosine-5'-triphosphate pyrophosphohydrolase (rxn02518_c0), EC 3.6.1.-, 3.6.1.19
   H2O + dITP → PPi + 2 H+ + dIMP  (cytosol_0)
   Genes: Aliivibrio_sp._A16_bc60__testmultiplegenomes.RAST.CDS.179

74. 2 Deoxyadenosine 5 triphosphate oxydized thioredoxin 2 oxidoreductase (rxn05232_c0), EC 1.17.4.2
   ATP + trdrd → H2O + dATP + trdox  (cytosol_0)
   Genes: Aliivibrio_sp._A16_bc60__testmultiplegenomes.RAST.CDS.2741

75. Inosine 5'-triphosphate pyrophosphohydrolase (rxn00514_c0), EC 3.6.1.-, 3.6.1.19, 3.6.1.8
   H2O + ITP → PPi + 2 H+ + IMP  (cytosol_0)
   Genes: Aliivibrio_sp._A16_bc60__testmultiplegenomes.RAST.CDS.179

76. ATP IDP phosphotransferase (rxn00515_c0), EC 2.7.4.6
   ATP + IDP ⇌ ADP + ITP  (cytosol_0)
   Genes: Aliivibrio_sp._A16_bc60__testmultiplegenomes.RAST.CDS.1227

77. ITP phosphohydrolase (rxn00513_c0), EC 3.6.1.-, 3.6.1.15, 3.6.1.5
   H2O + ITP → Phosphate + H+ + IDP  (cytosol_0)
   Genes: Aliivibrio_sp._A16_bc60__testmultiplegenomes.RAST.CDS.1170

Genes: Aliivibrio_sp._A16_bc60__testmultiplegenomes.RAST.CDS.1410, Aliivibrio_sp._A16_bc60__testmultiplegenomes.RAST.CDS.947, Aliivibrio_sp._A16_bc60__testmultiplegenomes.RAST.CDS.948, Aliivibrio_sp._A16_bc60__testmultiplegenomes.RAST.CDS.1017, Aliivibrio_sp._A16_bc60__testmultiplegenomes.RAST.CDS.3060, Aliivibrio_sp._A16_bc60__testmultiplegenomes.RAST.CDS.1113, Aliivibrio_sp._A16_bc60__testmultiplegenomes.RAST.CDS.3548, Aliivibrio_sp._A16_bc60__testmultiplegenomes.RAST.CDS.2561, Aliivibrio_sp._A16_bc60__testmultiplegenomes.RAST.CDS.2464, Aliivibrio_sp._A16_bc60__testmultiplegenomes.RAST.CDS.179, Aliivibrio_sp._A16_bc60__testmultiplegenomes.RAST.CDS.965, Aliivibrio_sp._A16_bc60__testmultiplegenomes.RAST.CDS.1933, Aliivibrio_sp._A16_bc60__testmultiplegenomes.RAST.CDS.950, Aliivibrio_sp._A16_bc60__testmultiplegenomes.RAST.CDS.711, Aliivibrio_sp._A16_bc60__testmultiplegenomes.RAST.CDS.4055, Aliivibrio_sp._A16_bc60__testmultiplegenomes.RAST.CDS.4013, Aliivibrio_sp._A16_bc60__testmultiplegenomes.RAST.CDS.90, Aliivibrio_sp._A16_bc60__testmultiplegenomes.RAST.CDS.2125, Aliivibrio_sp._A16_bc60__testmultiplegenomes.RAST.CDS.2217, Aliivibrio_sp._A16_bc60__testmultiplegenomes.RAST.CDS.1399, Aliivibrio_sp._A16_bc60__testmultiplegenomes.RAST.CDS.3541, Aliivibrio_sp._A16_bc60__testmultiplegenomes.RAST.CDS.666, Aliivibrio_sp._A16_bc60__testmultiplegenomes.RAST.CDS.3726, Aliivibrio_sp._A16_bc60__testmultiplegenomes.RAST.CDS.3725, Aliivibrio_sp._A16_bc60__testmultiplegenomes.RAST.CDS.296, Aliivibrio_sp._A16_bc60__testmultiplegenomes.RAST.CDS.1240, Aliivibrio_sp._A16_bc60__testmultiplegenomes.RAST.CDS.2741, Aliivibrio_sp._A16_bc60__testmultiplegenomes.RAST.CDS.2468, Aliivibrio_sp._A16_bc60__testmultiplegenomes.RAST.CDS.1227, Aliivibrio_sp._A16_bc60__testmultiplegenomes.RAST.CDS.359, Aliivibrio_sp._A16_bc60__testmultiplegenomes.RAST.CDS.1694, Aliivibrio_sp._A16_bc60__testmultiplegenomes.RAST.CDS.885, Aliivibrio_sp._A16_bc60__testmultiplegenomes.RAST.CDS.713, Aliivibrio_sp._A16_bc60__testmultiplegenomes.RAST.CDS.1360, Aliivibrio_sp._A16_bc60__testmultiplegenomes.RAST.CDS.2197, Aliivibrio_sp._A16_bc60__testmultiplegenomes.RAST.CDS.442, Aliivibrio_sp._A16_bc60__testmultiplegenomes.RAST.CDS.576, Aliivibrio_sp._A16_bc60__testmultiplegenomes.RAST.CDS.963, Aliivibrio_sp._A16_bc60__testmultiplegenomes.RAST.CDS.443, Aliivibrio_sp._A16_bc60__testmultiplegenomes.RAST.CDS.1830, Aliivibrio_sp._A16_bc60__testmultiplegenomes.RAST.CDS.1831, Aliivibrio_sp._A16_bc60__testmultiplegenomes.RAST.CDS.4056, Aliivibrio_sp._A16_bc60__testmultiplegenomes.RAST.CDS.1535, Aliivibrio_sp._A16_bc60__testmultiplegenomes.RAST.CDS.99, Aliivibrio_sp._A16_bc60__testmultiplegenomes.RAST.CDS.3765, Aliivibrio_sp._A16_bc60__testmultiplegenomes.RAST.CDS.3809, Aliivibrio_sp._A16_bc60__testmultiplegenomes.RAST.CDS.3930, Aliivibrio_sp._A16_bc60__testmultiplegenomes.RAST.CDS.678, Aliivibrio_sp._A16_bc60__testmultiplegenomes.RAST.CDS.1277, Aliivibrio_sp._A16_bc60__testmultiplegenomes.RAST.CDS.1276, Aliivibrio_sp._A16_bc60__testmultiplegenomes.RAST.CDS.1281, Aliivibrio_sp._A16_bc60__testmultiplegenomes.RAST.CDS.1275, Aliivibrio_sp._A16_bc60__testmultiplegenomes.RAST.CDS.1278, Aliivibrio_sp._A16_bc60__testmultiplegenomes.RAST.CDS.1280, Aliivibrio_sp._A16_bc60__testmultiplegenomes.RAST.CDS.1279, Aliivibrio_sp._A16_bc60__testmultiplegenomes.RAST.CDS.2720, Aliivibrio_sp._A16_bc60__testmultiplegenomes.RAST.CDS.946, Aliivibrio_sp._A16_bc60__testmultiplegenomes.RAST.CDS.1239, Aliivibrio_sp._A16_bc60__testmultiplegenomes.RAST.CDS.3058, Aliivibrio_sp._A16_bc60__testmultiplegenomes.RAST.CDS.371, Aliivibrio_sp._A16_bc60__testmultiplegenomes.RAST.CDS.97, Aliivibrio_sp._A16_bc60__testmultiplegenomes.RAST.CDS.1256, Aliivibrio_sp._A16_bc60__testmultiplegenomes.RAST.CDS.1170, Aliivibrio_sp._A16_bc60__testmultiplegenomes.RAST.CDS.3386, Aliivibrio_sp._A16_bc60__testmultiplegenomes.RAST.CDS.668, Aliivibrio_sp._A16_bc60__testmultiplegenomes.RAST.CDS.3008, Aliivibrio_sp._A16_bc60__testmultiplegenomes.RAST.CDS.577, Aliivibrio_sp._A16_bc60__testmultiplegenomes.RAST.CDS.2721, Aliivibrio_sp._A16_bc60__testmultiplegenomes.RAST.CDS.701